(R)-pantothenate biosynthesis in Hoylesella shahii DSM 15611 = JCM 12083

Class: Cofactor biosynthesis. Proteins placed by automatic annotation (unreviewed entries).

Sub-pathway: (R)-pantoate from 3-methyl-2-oxobutanoate
Step 1 of 2: 3-methyl-2-oxobutanoate hydroxymethyltransferase (EC 2.1.2.11). Genes: panB (EJ73_00301, A0A318I0T5)
  (6R)-5,10-methylene-5,6,7,8-tetrahydrofolate + 3-methyl-2-oxobutanoate + H2O = 2-dehydropantoate + (6S)-5,6,7,8-tetrahydrofolate [RHEA:11824]

Sub-pathway: beta-alanine from L-aspartate
Step 1 of 1: aspartate 1-decarboxylase (EC 4.1.1.11). Genes: panD (EJ73_01892, A0A318HSJ7)
  L-aspartate + H(+) = beta-alanine + CO2 [RHEA:19497]

Sub-pathway: (R)-pantothenate from (R)-pantoate and beta-alanine
Step 1 of 1: pantoate--beta-alanine ligase (AMP-forming) (EC 6.3.2.1). Genes: panC (EJ73_01891, A0A318HS76)
  (R)-pantoate + beta-alanine + ATP = (R)-pantothenate + AMP + diphosphate + H(+) [RHEA:10912]
